UDP-glucose and UDP-galactose biosynthesis in Oryza sativa Japonica Group

Organism: Oryza sativa Japonica Group. PlantSEED functional roles with their genes and reactions; genes were assigned by protein similarity to curated Arabidopsis enzymes.

Inorganic pyrophosphatase (EC 3.6.1.1)
  genes: LOC_Os05g36260.1, LOC_Os04g59040.1, LOC_Os10g26600.1, LOC_Os02g47600.2, LOC_Os01g64670.1, LOC_Os01g74350.1, LOC_Os05g02310.1, LOC_Os02g52940.1
  H2O + PPi => 2 Phosphate + H+
Pyrophosphate-energized proton pump (EC 3.6.1.1)
  genes: LOC_Os02g33490.1, LOC_Os02g55890.1, LOC_Os06g43660.1, LOC_Os02g09150.1, LOC_Os01g23580.1, LOC_Os05g06480.1, LOC_Os06g08080.1
  H2O + PPi => 2 Phosphate + H+
UTP--glucose-1-phosphate uridylyltransferase (EC 2.7.7.9)
  genes: LOC_Os01g15910.1, LOC_Os02g02560.1, LOC_Os09g38030.1
  UTP + H+ + Glucose-1-phosphate <=> PPi + UDP-glucose
UDP-glucose 4-epimerase (EC 5.1.3.2)
  genes: LOC_Os09g35800.1, LOC_Os05g51670.1, LOC_Os08g28730.1, LOC_Os09g15420.1
  UDP-glucose <=> UDP-galactose
Phosphoglucomutase (EC 5.4.2.2)
  genes: LOC_Os03g50480.1, LOC_Os10g11140.1
  Glucose-1-phosphate <=> alpha-D-Glucose 6-phosphate
Sucrose synthase (EC 2.4.1.13)
  genes: LOC_Os06g09450.2, LOC_Os03g28330.4, LOC_Os07g42490.1, LOC_Os04g17650.1, LOC_Os04g24430.1, LOC_Os02g58480.1, LOC_Os03g22120.1
  UDP-glucose + beta-D-Fructose <=> UDP + H+ + Sucrose

Class: Carbohydrates